498199.7 (emmamglass/ProbioticsAndWomensHealth): beta-Alanine metabolism
Organism: Dietzia cercidiphylli
8 reactions and 50 genes.
The model file names no subsystems; reactions are grouped by the subsystem or pathway that their identifiers have in BiGG, VMH, KEGG or MetaCyc, so a group may be only a fragment of its pathway.
The model names genes by KEGG entries, such as sld:T261_0279. These are probably homologs, not this organism's own genes.

- 3-Aminopropanal + H2O + NAD ⇌ beta-Alanine + NADH + 2 H+ in the cytosol. 3-aminopropanal:NAD+ oxidoreductase (EC 1.2.1.-, 1.2.1.19, 1.2.1.3), encoded by sld:T261_0279 or dpc:A6048_04870 or diz:CT688_14905 or gav:C5O27_07060 or dpc:A6048_12615 or cad:Curi_c27520.
- Pantoate + ATP + beta-Alanine → PPi + AMP + 2 H+ + PAN in the cytosol. Pantoate:Beta-Alanine Ligase (Amp-Forming) (EC 6.3.2.1), encoded by diz:CT688_02825.
- 2-Oxoglutarate + beta-Alanine ⇌ L-Glutamate + 3-Oxopropanoate in the cytosol. 3-Aminopropanoate:2-oxoglutarate aminotransferase (EC 2.6.1.19, 2.6.1.55), encoded by diz:CT688_03035 or dpc:A6048_01975.
- NAD + CoA + 3-Oxopropanoate ⇌ NADH + CO2 + Acetyl-CoA in the cytosol. 3-Oxopropanoate:NAD+ oxidoreductase (decarboxylating, (EC 1.2.1.18, 1.2.1.27), encoded by diz:CT688_12020.
- NADP + CoA + 3-Oxopropanoate ⇌ NADPH + CO2 + Acetyl-CoA in the cytosol. 3-Oxopropanoate:NADP+ oxidoreductase (decarboxylating, (EC 1.2.1.18), encoded by diz:CT688_12020.
- 3-Hydroxypropanoyl-CoA ⇌ Acrylyl-CoA + H2O in the cytosol. 3-Hydroxypropionyl-CoA hydro-lyase (EC 4.2.1.116, 4.2.1.17), encoded by dpc:A6048_04065 or dpc:A6048_03390 or ngv:CDO52_01700 or dpc:A6048_17355 or dpc:A6048_03870 or dex:HWD60_13890 or diz:CT688_13335 or dpc:A6048_02655 or diz:CT688_03230 or dpc:A6048_03245 or diz:CT688_00835 or diz:CT688_16800 or dpc:A6048_12485 or dpc:A6048_11680 or diz:CT688_00840 or dpc:A6048_03785.
- Acrylyl-CoA + FADH2 → FAD + Propionyl-CoA in the cytosol. Propanoyl-Coa:(Acceptor) 2,3-Oxidoreductase (EC 1.3.99.3), encoded by diz:CT688_04815 or rha:RHA1_ro10306 or diz:CT688_02615 or pstg:E8M01_20365 or rpa:RPA1709 or diz:CT688_15210 or rop:ROP_26640 or diz:CT688_04840 or mvq:MYVA_0933 or diz:CT688_06275 or cgd:CR3_3895 or sufl:FIL70_08450 or rrs:RoseRS_2972 or dpc:A6048_00370 or diz:CT688_10240 or fre:Franean1_4497 or rer:RER_pREL1-02720 or gom:D7316_02529 or dlu:A6035_15050 or psey:GU243_03785 or diz:CT688_11965 or dpc:A6048_02540.
- L-Aspartate + H+ → beta-Alanine + CO2 in the cytosol. L-Aspartate 1-Carboxy-Lyase (Beta-Alanine-Forming) (EC 4.1.1.11, 4.1.1.15), encoded by diz:CT688_02830 or dpc:A6048_05680.